N(7)-methylguanine-tRNA biosynthesis in Pleomorphomonas diazotrophica

Class: tRNA modification. Proteins placed by automatic annotation (unreviewed entries).

Member: tRNA (guanine(46)-N(7))-methyltransferase (EC 2.1.1.33). Genes: trmB (CXZ10_09215, A0A1I4T5V5)
  guanosine(46) in tRNA + S-adenosyl-L-methionine = N(7)-methylguanosine(46) in tRNA + S-adenosyl-L-homocysteine [RHEA:42708]
